Organism: Dioscorea dumetorum
Source: MapMan bin assignment (PLAZA 5.0)

Polypeptide (12):
DDU043G0005, DDU043G0024, DDU049G0548, DDU272G0192, DDU329G0020, DDU479G0225, DDU502G0005, DDU524G0161, DDU524G0219, DDU556G0323, DDU556G0903, DDU739G0032

Receptor (17):
DDU389G0122, DDU815G0021, DDU743G0248, DDU256G0088, DDU743G0031, DDU864G0001, DDU874G0019, DDU610G0018, DDU256G0218, DDU526G0153, DDU693G0897, DDU273G0096, DDU059G0139, DDU565G0315, DDU840G0009, DDU059G0278, DDU565G0108

Receptor CrRLK1L chaperone (3):
DDU775G0329, DDU501G0028, DDU473G0170

MapMan bin: Phytohormone action > signalling peptides > CRP (cysteine-rich-peptide) category > RALF/RALFL-peptide activity
Identifier: 11.10.2.4
Parent bin: Phytohormone action > signalling peptides > CRP (cysteine-rich-peptide) category
Child terms with annotated genes: Phytohormone action > signalling peptides > CRP (cysteine-rich-peptide) category > RALF/RALFL-peptide activity > RALF/RALFL-precursor polypeptide (12); Phytohormone action > signalling peptides > CRP (cysteine-rich-peptide) category > RALF/RALFL-peptide activity > RALF-peptide receptor (CrRLK1L) (17); Phytohormone action > signalling peptides > CRP (cysteine-rich-peptide) category > RALF/RALFL-peptide activity > receptor CrRLK1L chaperone (LLG) (3)
